Peptidoglycan recycling in Aphanothece hegewaldii CCALA 016

Class: Cell wall biogenesis. Proteins placed by automatic annotation (unreviewed entries).

Member: anhydro-N-acetylmuramic acid kinase (EC 2.7.1.170). Genes: anmK (C7H19_00610, A0A2T1M3B7)
  1,6-anhydro-N-acetyl-beta-muramate + ATP + H2O = N-acetyl-D-muramate 6-phosphate + ADP + H(+) [RHEA:24952]
